Organism: Sulfuriferula multivorans. Proteins placed by automatic annotation (unreviewed entries).

Other members. Genes: acpP (SFMTTN_2919, A0A401JYS2)

Pathway: KDO(2)-lipid A biosynthesis (glycolipid biosynthesis) in Sulfuriferula multivorans.
